Propanoate degradation in Kribbella pittospori

Class: Organic acid metabolism. Proteins placed by automatic annotation (unreviewed entries).

Member: aconitate hydratase (EC 4.2.1.3). Genes: acnA (E0H73_32170, A0A4R0K856), acnA (E0H73_05950, A0A4R0L095)
  citrate = D-threo-isocitrate [RHEA:10336]
Member: 3-isopropylmalate dehydratase (EC 4.2.1.33). Genes: leuC (E0H73_14580, A0A4R0KPX6)
  (2R,3S)-3-isopropylmalate = (2S)-2-isopropylmalate [RHEA:32287]
